# GFRA2
Organism: Homo sapiens
Evidence: text mining, prediction, high-throughput screens or automatic expansion of pathway diagrams; not curated as such by hand
Identifier: O00451
Protein name: GDNF family receptor alpha-2

Text-mined or predicted regulation:
RUNX1 (Runt-related transcription factor 1) induces transcription of GFRA2 [ExTRI, PAZAR, DoRothEA confidence D; PMID 22216140]
Transcription factors without a cited paper, each regulates transcription of GFRA2: CEBPA, CTCF, EGR1, ESR1, ETS1, FOXA1, GATA3, SOX2, STAT1, TAL1, TFAP2C, VDR, ZNF263 [PAZAR, DoRothEA confidence D]; HNF4A [HOCOMOCO, PAZAR, DoRothEA confidence C]; MBD2 [ReMap, DoRothEA confidence D]